MapMan bin: Lipid metabolism > lipid degradation > phospholipase activities > phospholipase D activities > PLD-alpha-type phospholipase D
Species: Arabidopsis thaliana
Database: MapMan bin assignment (Mercator4 X4, Ensembl Plants 39)
Identifier: 5.7.2.4.1
Parent bin: Lipid metabolism > lipid degradation > phospholipase activities > phospholipase D activities

Genes assigned to this bin (2):
- PLDALPHA3 (phospholipase D alpha 3)
- PLDALPHA2 (phospholipase D alpha 2)
